A KEGG organism pathway
Organism: Cellulomonas fengjieae (Prokaryotes > Bacteria > Actinomycetota > Cellulomonas)
Projected from a reference pathway through KEGG orthologs, so not all of it need apply to this organism.

[Genes]
  KG102_08910: Ku protein [K10979]
  ligD (KG102_08900): non-homologous end-joining DNA ligase [K01971; EC 6.5.1.1]
  KG102_08905: DNA ligase [K01971; EC 6.5.1.1]
  KG102_09770: ATP-dependent DNA ligase [K01971; EC 6.5.1.1]

The pathway described above: Non-homologous end-joining - Cellulomonas fengjieae
KEGG pathway cfen03450
Class: Genetic Information Processing > Replication and repair
